MapMan bin: Cell cycle organisation > cytokinesis > preprophase microtubule organization > TON1-TRM-PP2A (TTP) preprophase band formation complex > component TON1
Species: Utricularia gibba
Database: MapMan bin assignment (PLAZA 5.0)
Identifier: 13.4.1.2.1
Parent bin: Cell cycle organisation > cytokinesis > preprophase microtubule organization > TON1-TRM-PP2A (TTP) preprophase band formation complex

Genes assigned to this bin (1):
- unitig_0.g190
